# Peroxisome - Cupriavidus campinensis
KEGG pathway ccam04146
Organism: Cupriavidus campinensis (Prokaryotes > Bacteria > Betaproteobacteria > Cupriavidus)
The steps and any description are KEGG's general ones. This genome's genes are matched to them by orthology.
Class: Cellular Processes > Transport and catabolism

Genes:
  M5D45_12650: CoA transferase [K01796; EC 5.1.99.4]
  M5D45_21280: CoA transferase [K01796; EC 5.1.99.4]
  M5D45_01230: AMP-binding protein [K01897; EC 6.2.1.3]
  M5D45_14785: long-chain fatty acid--CoA ligase [K01897; EC 6.2.1.3]
  M5D45_15110: acyl-CoA synthetase [K01897; EC 6.2.1.3]
  M5D45_21850: acyl--CoA ligase [K01897; EC 6.2.1.3]
  M5D45_26285: AMP-binding protein [K01897; EC 6.2.1.3]
  M5D45_22010: FAD-binding oxidoreductase [K00803; EC 2.5.1.26]
  M5D45_23370: hypothetical protein [K00803; EC 2.5.1.26]
  M5D45_28295: aminotransferase class V-fold PLP-dependent enzyme [K00830; EC 2.6.1.44, 2.6.1.45, 2.6.1.51]
  icd (M5D45_13835): NADP-dependent isocitrate dehydrogenase [K00031; EC 1.1.1.42]
  M5D45_18905: NADP-dependent isocitrate dehydrogenase [K00031; EC 1.1.1.42]
  M5D45_00710: hydroxymethylglutaryl-CoA lyase [K01640; EC 4.1.3.4]
  M5D45_10130: hydroxymethylglutaryl-CoA lyase [K01640; EC 4.1.3.4]
  M5D45_26165: hydroxymethylglutaryl-CoA lyase [K01640; EC 4.1.3.4]
  M5D45_21955: catalase family peroxidase [K03781; EC 1.11.1.6]
  M5D45_25150: catalase [K03781; EC 1.11.1.6]
  M5D45_27865: catalase [K03781; EC 1.11.1.6]
  M5D45_13045: superoxide dismutase family protein [K04565; EC 1.15.1.1]
  M5D45_02930: superoxide dismutase [K04564; EC 1.15.1.1]
